Pathway: Mannose type O-glycan biosynthesis - Serpula lacrymans
KEGG pathway sla00515
Organism: Serpula lacrymans (Eukaryotes > Fungi > Basidiomycetes > Agaricomycetes)
Derived from the reference map by orthology, which does not show that the pathway is active here.
Only part of this genome's gene assignments is listed here.
Class: Metabolism > Glycan biosynthesis and metabolism

Biosynthesis of mammalian O-mannosyl glycans is initiated by the transfer of mannose from mannose-P-Dol to serine or threonine residue, followed by extensions with N-acetylglucosamine (GlcNAc) and galactose (Gal) to generate core M1, M2 and M3 glycans. Core M1 and M2 glycans can then be further attached by fucose residues, sialic acid terminals and sulfatded glucuroinc acid terminals. Core M3 glycan is involved in the synthesis of alpha-dystroglycan, a heavily glycosylated protein found in muscle and brain tissues. Core M3 glycan contains a tandem repeat of ribitol 5-phosphate (Rbo5P) and -alpha3-GlcA-beta3-Xyl- repeating structures. Defects of genes encoding core glycans and modified core M3 glycans are associated with various congenital diseases, such as muscular dystrophies caused by reduced O-mannosylation of alpha-dystroglycan in skeletal muscles.

Reactions:
* Dolichyl phosphate D-mannose + [Protein]-L-serine => (Man)1 (Ser/Thr)1. Dolichyl phosphate D-mannose + [Protein]-L-serine <=> Dolichyl phosphate + G13027 (R07620, EC 2.4.1.109). Catalysed by dolichyl-phosphate-mannose-protein mannosyltransferase: SERLADRAFT_344737, SERLADRAFT_350684, SERLADRAFT_452473.
